MapMan bin: Phytohormone action > cytokinin > perception and signal transduction
Species: Ceratophyllum demersum
Database: MapMan bin assignment (PLAZA 5.0)
Identifier: 11.4.2
Parent bin: Phytohormone action > cytokinin
Child terms with annotated genes: Phytohormone action > cytokinin > perception and signal transduction > receptor protein (AHK) (6); Phytohormone action > cytokinin > perception and signal transduction > signal transducer (AHP) (4); Phytohormone action > cytokinin > perception and signal transduction > signalling pathway activator (CKI1) (1); Phytohormone action > cytokinin > perception and signal transduction > B-type ARR response activator (9); Phytohormone action > cytokinin > perception and signal transduction > A-type ARR response negative regulator (7)

Phytohormone action > cytokinin > perception and signal transduction > receptor protein (AHK) (6):
CDE05G1265 CDE05G1629 CDE05G2353 CDE06G2676 CDE02G3601 CDE02G2093

Phytohormone action > cytokinin > perception and signal transduction > signal transducer (AHP) (4):
- CDE02G1795
- CDE06G0806
- CDE08G0017
- CDE08G1286

Phytohormone action > cytokinin > perception and signal transduction > signalling pathway activator (CKI1) (1):
CDE11G0630

Phytohormone action > cytokinin > perception and signal transduction > B-type ARR response activator (9):
- CDE02G1485
- CDE12G0345
- CDE04G2901
- CDE01G0366
- CDE09G0543
- CDE05G3132
- CDE09G1307
- CDE01G0319
- CDE05G0203

Phytohormone action > cytokinin > perception and signal transduction > A-type ARR response negative regulator (7):
CDE02G2396, CDE05G0103, CDE05G2799, CDE05G3142, CDE06G2347, CDE08G1112, CDE09G0706
